Organism: Posidoniimonas corsicana. Proteins placed by automatic annotation (unreviewed entries).

Member: aldose 1-epimerase (EC 5.1.3.3). Genes: mro (KOR34_25410, A0A5C5VHX6)
  alpha-D-glucose = beta-D-glucose [RHEA:10264]

Pathway: hexose metabolism (carbohydrate metabolism) in Posidoniimonas corsicana.
